One subsystem of AGORA2 Slackia piriformis YIT 12062, a genome-scale metabolic model of Slackia piriformis YIT 12062, version 2.01: 13 reactions and 8 genes.

- Glyceraldehyde 3-phosphate + H+ + Pyruvate => CO2 + 1-deoxy-D-xylulose 5-phosphate in the cytosol. 1-deoxy-D-xylulose 5-phosphate synthase (EC 4.1.3.37), encoded by 742818.3.1229.peg.
- 1-deoxy-D-xylulose 5-phosphate + H+ + NADPH <=> 2-C-methyl-D-erythritol 4-phosphate + NADP+ in the cytosol. 1-deoxy-D-xylulose reductoisomerase, reversible (EC 1.1.1.267), encoded by g.27488.CDS.1773.
- 2-C-methyl-D-erythritol 4-phosphate + CTP + H+ => 4-(cytidine 5-diphospho)-2-C-methyl-D-erythritol + Diphosphate in the cytosol. 2-C-methyl-D-erythritol 4-phosphate cytidylyltransferase (EC 2.7.7.60), encoded by g.27488.CDS.456 or g.27488.CDS.423.
- 4-(cytidine 5-diphospho)-2-C-methyl-D-erythritol + ATP => 2-phospho-4-(cytidine 5-diphospho)-2-C-methyl-D-erythritol + ADP + H+ in the cytosol. 4-(cytidine 5-diphospho)-2-C-methyl-D-erythritol kinase (EC 2.7.1.148), encoded by g.27488.CDS.1014.
- 2-phospho-4-(cytidine 5-diphospho)-2-C-methyl-D-erythritol => 2-C-methyl-D-erythritol 2,4-cyclodiphosphate + CMP in the cytosol. 2-C-methyl-D-erythritol 2,4-cyclodiphosphate synthase (EC 4.6.1.12), encoded by g.27488.CDS.751.
- 2-C-methyl-D-erythritol 2,4-cyclodiphosphate + NADH => 1-hydroxy-2-methyl-2-(E)-butenyl 4-diphosphate + H2O + NAD+ in the cytosol. 2C-methyl-D-erythritol 2,4 cyclodiphosphate dehydratase (EC 1.17.7.1), encoded by g.27488.CDS.749.
- 1-hydroxy-2-methyl-2-(E)-butenyl 4-diphosphate + H+ + NADH => Dimethylallyl diphosphate + H2O + NAD+ in the cytosol. 1-hydroxy-2-methyl-2-(E)-butenyl 4-diphosphate reductase (dmpp) (EC 1.17.1.2), encoded by g.27488.CDS.940.
- 1-hydroxy-2-methyl-2-(E)-butenyl 4-diphosphate + H+ + NADPH <=> Dimethylallyl diphosphate + H2O + NADP+ in the cytosol. 4-hydroxy-3-methylbut-2-enyl diphosphate reductase (NADP), reversible (EC 1.17.1.2), encoded by g.27488.CDS.940.
- 1-hydroxy-2-methyl-2-(E)-butenyl 4-diphosphate + H+ + NADH => H2O + Isopentenyl diphosphate + NAD+ in the cytosol. 1-hydroxy-2-methyl-2-(E)-butenyl 4-diphosphate reductase (ipdp) (EC 1.17.1.2), encoded by g.27488.CDS.940.
- all-trans-Heptaprenyl diphosphate + Isopentenyl diphosphate => all-trans-Octaprenyl diphosphate + Diphosphate in the cytosol. all-trans-Heptaprenyltransferase (EC 2.5.1.90), no gene assigned.
- all-trans-Hexaprenyl diphosphate + Isopentenyl diphosphate => all-trans-Heptaprenyl diphosphate + Diphosphate in the cytosol. trans-hexaprenyltranstransferase (EC 2.5.1.30), no gene assigned.
- Farnesyl diphosphate + 3 Isopentenyl diphosphate => all-trans-Hexaprenyl diphosphate + 3 Diphosphate in the cytosol. Hexaprenyl-pyrophosphate-synthase (EC 2.5.1.83), no gene assigned.
- 1-hydroxy-2-methyl-2-(E)-butenyl 4-diphosphate + H+ + NADPH => H2O + Isopentenyl diphosphate + NADP+ in the cytosol. isopentenyl-diphosphateNAD(P)+ oxidoreductase (EC 1.17.1.2), encoded by g.27488.CDS.940.

Subsystem: Terpenoid backbone biosynthesis